Sialuria or French Type Sialuria (SMP0120737, PW121996)

Organism: Rattus norvegicus
Category: Disease

Reactions and transport
1. Glucosamine + Adenosine triphosphate => Glucosamine 6-phosphate + Adenosine diphosphate; catalyst: Hexokinase-1 (Hk1); EC 2.7.1.1; in Mitochondrial Outer Membrane
2. Glucosamine 6-phosphate + Water => Ammonia + Fructose 6-phosphate; catalyst: Glucosamine-6-phosphate isomerase 1 (Gnpda2); EC 3.5.99.6; in Cytoplasm
3. L-Glutamine + Fructose 6-phosphate => Glucosamine 6-phosphate + L-Glutamic acid; catalyst: Glutamine--fructose-6-phosphate aminotransferase (Gfpt2); EC 2.6.1.16; in Cytoplasm
4. Glucosamine 6-phosphate + Acetyl-CoA => N-Acetyl-D-Glucosamine 6-Phosphate + Coenzyme A; catalyst: Glucosamine 6-phosphate N-acetyltransferase; EC 2.3.1.4; in Cytoplasm
5. N-Acetyl-D-Glucosamine 6-Phosphate <=> N-Acetyl-glucosamine 1-phosphate; catalyst: Phosphoacetylglucosamine mutase (Pgm3); EC 5.4.2.3; in Cytoplasm
6. Uridine triphosphate + N-Acetyl-glucosamine 1-phosphate => Uridine diphosphate-N-acetylglucosamine + Pyrophosphate; catalyst: UDP-N-acetylglucosamine pyrophosphorylase 1-like 1 (Uap1l1); in Cytoplasm
7. Uridine diphosphate-N-acetylglucosamine + Water => N-Acetylmannosamine + Uridine 5'-diphosphate; catalyst: Bifunctional UDP-N-acetyl glucosamine 2-epimerase / N-acetylmannosamine kinase (Gne); in Cytoplasm
8. N-Acetylmannosamine + Adenosine triphosphate => N-Acetyl-D-mannosamine 6-phosphate + Adenosine diphosphate; catalyst: Bifunctional UDP-N-acetyl glucosamine 2-epimerase / N-acetylmannosamine kinase (Gne); in Cytoplasm
9. N-Acetyl-D-mannosamine 6-phosphate + Water + Phosphoenolpyruvic acid <=> N-Acetylneuraminate 9-phosphate + Phosphate; catalyst: N-acetylneuraminate synthase (Nans); in Cytoplasm
10. N-Acetylneuraminate 9-phosphate + Water => N-Acetylneuraminic acid + Phosphate; catalyst: N-acylneuraminate-9-phosphatase (Nanp); EC 3.1.3.29; in Cytoplasm
11. Transport: N-Acetylneuraminic acid [Cytosol] => N-Acetylneuraminic acid [Lysosome]; transporter: Vesicular glutamate transporter 2 (Slc17a6)
12. N-Acetylneuraminic acid + Cytidine triphosphate <=> Pyrophosphate + Cytidine monophosphate N-acetylneuraminic acid; catalyst: N-acylneuraminate cytidylyltransferase (Cmas); EC 2.7.7.43; in Nucleus
13. N-Acetylneuraminic acid => Pyruvic acid + N-Acetylmannosamine; catalyst: N-acetylneuraminate lyase (Npl); EC 4.1.3.3; in Cytoplasm
14. N-Acetylmannosamine + Water + Phosphoenolpyruvic acid => N-Acetylneuraminic acid + Phosphate; catalyst: N-acetylneuraminate synthase (Nans); in Cytoplasm
15. N-Acetyl-D-Glucosamine 6-Phosphate + Water => Glucosamine 6-phosphate + Acetic acid; catalyst: N-acetylglucosamine-6-phosphate deacetylase (Amdhd2); EC 3.5.1.25; in Cytoplasm
16. D-Fructose + Adenosine triphosphate => Fructose 6-phosphate + Adenosine diphosphate; catalyst: Hexokinase-1 (Hk1); EC 2.7.1.1; in Mitochondrial Outer Membrane
17. Chitin => N-Acetyl-D-glucosamine; catalyst: Acidic mammalian chitinase (Chia); EC 3.2.1.14; in Lysosome
18. N-Acetyl-D-glucosamine <=> N-Acetylmannosamine; catalyst: N-acylglucosamine 2-epimerase (Renbp); EC 5.1.3.8; in Cytoplasm
19. N-Acetyl-D-glucosamine + Adenosine triphosphate <=> N-Acetyl-D-Glucosamine 6-Phosphate + Adenosine diphosphate; catalyst: N-acetyl-D-glucosamine kinase (Nagk); EC 2.7.1.59; in Cytoplasm
20. Chitin => Chitobiose; catalyst: Acidic mammalian chitinase (Chia); EC 3.2.1.14; in Lysosome
21. Water + Chitobiose => 2 N-Acetyl-D-glucosamine; catalyst: Beta-hexosaminidase subunit alpha (Hexa); EC 3.2.1.52; in Lysosome

Proteins
Acidic mammalian chitinase (Chia, Q6RY07); Vesicular glutamate transporter 2 (Slc17a6, Q9JI12); Glucosamine-6-phosphate isomerase (Gnpda2, B5DEZ6); Phosphoacetylglucosamine mutase (Pgm3, B2RYN0); N-acylglucosamine 2-epimerase (Renbp, P51607); UDP-N-acetylglucosamine pyrophosphorylase 1-like 1 (Uap1l1, B5DEH4); Bifunctional UDP-N-acetylglucosamine 2-epimerase/N-acetylmannosamine kinase (Gne, O35826); N-acetylneuraminate synthase (Nans, B1WC26); Hexokinase-1 (Hk1, P05708); N-acylneuraminate cytidylyltransferase (Cmas, P69060); N-acylneuraminate-9-phosphatase (Nanp, Q5M969); N-acetylneuraminate lyase (Npl, Q66H59); Beta-hexosaminidase subunit alpha (Hexa, Q641X3); N-acetylglucosamine-6-phosphate deacetylase (Amdhd2, Q5BJY6); N-acetyl-D-glucosamine kinase (Nagk, P81799); Glutamine--fructose-6-phosphate aminotransferase [isomerizing] 2 (Gfpt2, Q4KMC4)

Metabolites
Acetic acid; Acetyl-CoA; Adenosine diphosphate; Adenosine triphosphate; Ammonia; Chitin; Chitobiose; Coenzyme A; Cytidine monophosphate N-acetylneuraminic acid; Cytidine triphosphate; D-Fructose; Fructose 6-phosphate; Glucosamine; Glucosamine 6-phosphate; L-Glutamic acid; L-Glutamine; N-Acetyl-D-Glucosamine 6-Phosphate; N-Acetyl-D-glucosamine; N-Acetyl-D-mannosamine 6-phosphate; N-Acetyl-glucosamine 1-phosphate; N-Acetylmannosamine; N-Acetylneuraminate 9-phosphate; N-Acetylneuraminic acid; Phosphate; Phosphoenolpyruvic acid; Pyrophosphate; Pyruvic acid; Uridine 5'-diphosphate; Uridine diphosphate-N-acetylglucosamine; Uridine triphosphate; Water

Description
Sialuria is caused by mutation in the gene encoding uridinediphosphate-N-acetylglucosamine 2-epimerase (UDP-GlcNAc 2-epimerase, which causes an excessive synthesis of sialic acid (N-acetylneuraminic acid, NeuAc). This causes accumulation of sialic acid in the urine. Symptoms of sialuria include hepatosplenomegaly, hypotonia, frequent upper respiratory infections, gastroenteritis and seizures.